A KEGG organism pathway
Organism: Temnothorax longispinosus (Eukaryotes > Animals > Insects > Hymenoptera)
Derived from the reference map by orthology, which does not show that the pathway is active here.
Only part of this genome's gene assignments is listed here.

## Genes
  139817687: dystroglycan 1 [K06265]
  Lamp1 (139820747): lysosomal-associated membrane protein 1/2 [K06528]
  Zip (139811540): myosin heavy chain 9/10/11/14 [K10352]

Name of this pathway: Virion - Lassa virus and SFTS virus - Temnothorax longispinosus
KEGG pathway tln03273
Class: Genetic Information Processing > Information processing in viruses
